Suox
Organism: Mus musculus (translated from human by orthology)
Identifier: Q8R086
Protein name: Sulfite oxidase, mitochondrial

Regulation collected from pathway and interaction resources:
Ar (Androgen receptor) regulates transcription of Suox [ARACNe-GTEx, DoRothEA-reviews, DoRothEA confidence A; PMID 17721441]
Binding partners, no direction known: Nup62 [HINT, HuRI, IntAct; PMID 25910212, 32296183]